Minicystis-rosea (paromita98/RECONSTRUCTION-OF-GENOME-SCALE-METABOLIC-MODEL): NAD de novo biosynthesis III
Organism: Minicystis rosea
6 reactions and 2 genes.

1. ATP:nicotinamide-nucleotide adenylyltransferase, EC 2.7.7.18
   ATP + Nicotinamide ribonucleotide <-> NAD + PPi  (cytosol)
   KEGG R00137; MetaNetX MNXR95841

2. glycerone phosphate:iminosuccinate alkyltransferase (cyclizing), EC 2.5.1.72
   Iminoaspartate + Glycerone-phosphate -> 2 H2O + Phosphate + Quinolinate  (cytosol)
   Genes: NZ_CP016211_1_12378730_12377765
   KEGG R04292; MetaNetX MNXR103400

3. Nicotinate-nucleotide:pyrophosphate phosphoribosyltransferase (carboxylating), EC 2.4.2.19
   H+ + PRPP + Quinolinate -> CO2 + PPi + Nicotinate ribonucleotide  (cytosol)
   KEGG R03348; MetaNetX MNXR101980

4. ATP:nicotinamide-nucleotide adenylyltransferase, EC 2.7.7.18
   ATP + Nicotinate ribonucleotide <-> PPi + Deamido-NAD  (cytosol)
   KEGG R03005; MetaNetX MNXR101978

5. deamido-NAD+:ammonia ligase (AMP-forming), EC 6.3.5.1
   NH3 + ATP + Deamido-NAD -> 2 H+ + NAD + AMP + PPi  (cytosol)
   Genes: NZ_CP016211_1_10761219_10762934
   KEGG R00189; MetaNetX MNXR101897

6. Deamido-NAD+:L-glutamine amido-ligase (AMP-forming), EC 6.3.5.1
   H2O + ATP + L-Glutamine + Deamido-NAD -> 2 H+ + NAD + L-Glutamate + AMP + PPi  (cytosol)
   Genes: NZ_CP016211_1_10761219_10762934
   KEGG R00257; MetaNetX MNXR97678

Genes: NZ_CP016211_1_10761219_10762934, NZ_CP016211_1_12378730_12377765